IMP biosynthesis via de novo pathway in Aspergillus ellipticus CBS 707.79

Class: Purine metabolism. Proteins placed by automatic annotation (unreviewed entries).

Sub-pathway: 5-amino-1-(5-phospho-D-ribosyl)imidazole from N(2)-formyl-N(1)-(5-phospho-D-ribosyl)glycinamide
Step 1 of 2: phosphoribosylformylglycinamidine synthase (EC 6.3.5.3). Genes: BO71DRAFT_396241 (A0A319EZD6)
  N(2)-formyl-N(1)-(5-phospho-beta-D-ribosyl)glycinamide + L-glutamine + ATP + H2O = 2-formamido-N(1)-(5-O-phospho-beta-D-ribosyl)acetamidine + L-glutamate + ADP + phosphate + H(+) [RHEA:17129]
Step 2 of 2: phosphoribosylformylglycinamidine cyclo-ligase (EC 6.3.3.1); phosphoribosylamine--glycine ligase (EC 6.3.4.13). Genes: BO71DRAFT_343971 (A0A319DMR5)
  2-formamido-N(1)-(5-O-phospho-beta-D-ribosyl)acetamidine + ATP = 5-amino-1-(5-phospho-beta-D-ribosyl)imidazole + ADP + phosphate + H(+) [RHEA:23032]
  5-phospho-beta-D-ribosylamine + glycine + ATP = N(1)-(5-phospho-beta-D-ribosyl)glycinamide + ADP + phosphate + H(+) [RHEA:17453]

Sub-pathway: 5-amino-1-(5-phospho-D-ribosyl)imidazole-4-carboxylate from 5-amino-1-(5-phospho-D-ribosyl)imidazole (carboxylase route)
Step 1 of 1: phosphoribosylaminoimidazole carboxylase (EC 4.1.1.21). Genes: BO71DRAFT_385565 (A0A319D2L7)
  5-amino-1-(5-phospho-D-ribosyl)imidazole-4-carboxylate + H(+) = 5-amino-1-(5-phospho-beta-D-ribosyl)imidazole + CO2 [RHEA:10792]

Sub-pathway: 5-amino-1-(5-phospho-D-ribosyl)imidazole-4-carboxamide from 5-amino-1-(5-phospho-D-ribosyl)imidazole-4-carboxylate
Step 2 of 2: adenylosuccinate lyase (EC 4.3.2.2). Genes: BO71DRAFT_385769 (A0A319EK55)
  (2S)-2-[5-amino-1-(5-phospho-beta-D-ribosyl)imidazole-4-carboxamido]succinate = 5-amino-1-(5-phospho-beta-D-ribosyl)imidazole-4-carboxamide + fumarate [RHEA:23920]
  N(6)-(1,2-dicarboxyethyl)-AMP = fumarate + AMP [RHEA:16853]

Sub-pathway: IMP from 5-formamido-1-(5-phospho-D-ribosyl)imidazole-4-carboxamide
Step 1 of 1: IMP cyclohydrolase (EC 3.5.4.10); phosphoribosylaminoimidazolecarboxamide formyltransferase (EC 2.1.2.3). Genes: BO71DRAFT_380926 (A0A319D9E5)
  IMP + H2O = 5-formamido-1-(5-phospho-D-ribosyl)imidazole-4-carboxamide [RHEA:18445]
  (6R)-10-formyltetrahydrofolate + 5-amino-1-(5-phospho-beta-D-ribosyl)imidazole-4-carboxamide = 5-formamido-1-(5-phospho-D-ribosyl)imidazole-4-carboxamide + (6S)-5,6,7,8-tetrahydrofolate [RHEA:22192]

Sub-pathway: N(1)-(5-phospho-D-ribosyl)glycinamide from 5-phospho-alpha-D-ribose 1-diphosphate
Step 1 of 2: amidophosphoribosyltransferase (EC 2.4.2.14). Genes: BO71DRAFT_399048 (A0A319DAR7)
  5-phospho-beta-D-ribosylamine + L-glutamate + diphosphate = 5-phospho-alpha-D-ribose 1-diphosphate + L-glutamine + H2O [RHEA:14905]

Not placed at a step:
Other members. Genes: BO71DRAFT_344143 (A0A319DMV9)
